L-arginine biosynthesis in Endocarpon pusillum

Class: Amino-acid biosynthesis. Proteins placed by automatic annotation (unreviewed entries).

Sub-pathway: N(2)-acetyl-L-ornithine from L-glutamate
Step 1 of 4: amino-acid N-acetyltransferase (EC 2.3.1.1). Genes: GJ744_008255 (A0A8H7AQ85)
  L-glutamate + acetyl-CoA = N-acetyl-L-glutamate + CoA + H(+) [RHEA:24292]
Step 1 of 4: amino-acid N-acetyltransferase (EC 2.3.1.1); glutamate N-acetyltransferase (EC 2.3.1.35). Genes: GJ744_000099 (A0A8H7E8H8)
  L-glutamate + acetyl-CoA = N-acetyl-L-glutamate + CoA + H(+) [RHEA:24292]
  N(2)-acetyl-L-ornithine + L-glutamate = N-acetyl-L-glutamate + L-ornithine [RHEA:15349]

Not placed at a step:
Other members. Genes: ARG1 (GJ744_006015, A0A8H7A4C0), GJ744_001495 (A0A8H7ADD1), GJ744_010151 (A0A8H7AH20), ARG6 (GJ744_008878, A0A8H7ASK0)
